Organism: Thalassobaculum litoreum DSM 18839. Proteins placed by automatic annotation (unreviewed entries).

Sub-pathway: L-homocysteine from S-adenosyl-L-homocysteine
Step 1 of 1: adenosylhomocysteinase (EC 3.13.2.1). Genes: ahcY (SAMN05660686_01524, A0A8G2BG88)
  S-adenosyl-L-homocysteine + H2O = L-homocysteine + adenosine [RHEA:21708]

Pathway: L-homocysteine biosynthesis (amino-acid biosynthesis) in Thalassobaculum litoreum DSM 18839.
